D-ribose degradation in Reticulibacter mediterranei

Class: Carbohydrate metabolism. Proteins placed by automatic annotation (unreviewed entries).

Sub-pathway: D-ribose 5-phosphate from beta-D-ribopyranose
Step 2 of 2: ribokinase (EC 2.7.1.15). Genes: rbsK (KSF_021620, A0A8J3IB07)
  D-ribose + ATP = D-ribose 5-phosphate + ADP + H(+) [RHEA:13697]
